# One carbon pool by folate - Hymenobacter sedentarius
KEGG pathway hyg00670
Organism: Hymenobacter sedentarius (Prokaryotes > Bacteria > Bacteroidota > Hymenobacter)
The steps and any description are KEGG's general ones. This genome's genes are matched to them by orthology.
Class: Metabolism > Metabolism of cofactors and vitamins

Cysteine biosynthesis, homocysteine + serine => cysteine (module M00338, complete in this genome):
(1) L-Serine + L-Homocysteine => L-Cystathionine. L-Serine + L-Homocysteine <=> L-Cystathionine + H2O (R01290, EC 4.2.1.22). Catalysed by cystathionine beta-synthase: AUC43_00755.
(2) L-Cystathionine => L-Cysteine. L-Cystathionine + H2O <=> L-Cysteine + Ammonia + 2-Oxobutanoate (R01001, EC 4.4.1.1). Catalysed by cystathionine gamma-lyase: AUC43_09595.

Methionine degradation (module M00035, partly present):
(1) L-Methionine => S-Adenosyl-L-methionine. Orthophosphate + Diphosphate + S-Adenosyl-L-methionine <=> ATP + L-Methionine + H2O (R00177, EC 2.5.1.6). Catalysed by S-adenosylmethionine synthetase: AUC43_05935.
(2) S-Adenosyl-L-methionine => S-Adenosyl-L-homocysteine. Reaction R04858. No gene is listed for this step.
(3) S-Adenosyl-L-homocysteine => L-Homocysteine. S-Adenosyl-L-homocysteine + H2O <=> Adenosine + L-Homocysteine (R00192, EC 3.13.2.1). Catalysed by adenosylhomocysteinase: AUC43_05955.
(4) L-Serine + L-Homocysteine => L-Cystathionine. Reaction R01290 (AUC43_00755), as in step 1 of module M00338.

C1-unit interconversion, prokaryotes (module M00140, partly present):
(1) Tetrahydrofolate <=> 5,10-Methylenetetrahydrofolate. 5,10-Methylenetetrahydrofolate + Glycine + H2O <=> Tetrahydrofolate + L-Serine (R00945, EC 2.1.2.1). Catalysed by glycine hydroxymethyltransferase: glyA (AUC43_05095).
(2) 5,10-Methylenetetrahydrofolate <=> 5,10-Methenyltetrahydrofolate. 5,10-Methylenetetrahydrofolate + NADP+ <=> 5,10-Methenyltetrahydrofolate + NADPH (R01220, EC 1.5.1.5). Catalysed by methylenetetrahydrofolate dehydrogenase (NADP+) / methenyltetrahydrofolate cyclohydrolase: AUC43_13955.
(3) 5,10-Methenyltetrahydrofolate <=> 10-Formyltetrahydrofolate. 5,10-Methenyltetrahydrofolate + H2O <=> 10-Formyltetrahydrofolate + H+ (R01655, EC 3.5.4.9). Catalysed by methylenetetrahydrofolate dehydrogenase (NADP+) / methenyltetrahydrofolate cyclohydrolase: AUC43_13955.
(4) 10-Formyltetrahydrofolate <=> Tetrahydrofolate. Reaction R00943. No gene is listed for this step.

Further reactions:
- 5-Methyltetrahydrofolate <=> Tetrahydrofolate. 5-Methyltetrahydrofolate + L-Homocysteine <=> Tetrahydrofolate + L-Methionine (R00946, EC 2.1.1.13). Catalysed by 5-methyltetrahydrofolate--homocysteine methyltransferase: AUC43_06855.
- Tetrahydrofolate <=> 5,10-Methylenetetrahydrofolate. [Protein]-S8-aminomethyldihydrolipoyllysine + Tetrahydrofolate <=> Dihydrolipoylprotein + 5,10-Methylenetetrahydrofolate + Ammonia (R04125, EC 2.1.2.10). Catalysed by glycine cleavage system T protein (aminomethyltransferase): AUC43_10380.
- 5,10-Methylenetetrahydrofolate <=> Dihydrofolate. dUMP + 5,10-Methylenetetrahydrofolate <=> Dihydrofolate + dTMP (R02101, EC 2.1.1.45). Catalysed by thymidylate synthase: AUC43_14190.
- Dihydrofolate <=> Tetrahydrofolate. Tetrahydrofolate + NAD+ <=> Dihydrofolate + NADH + H+ (R00936, EC 1.5.1.3). Catalysed by dihydrofolate reductase: AUC43_16855.
- Dihydrofolate <=> Tetrahydrofolate. Tetrahydrofolate + NADP+ <=> Dihydrofolate + NADPH + H+ (R00939, EC 1.5.1.3). Catalysed by dihydrofolate reductase: AUC43_16855.
- 5,10-Methylenetetrahydrofolate => 5-Methyltetrahydrofolate. 5-Methyltetrahydrofolate + NAD+ <=> 5,10-Methylenetetrahydrofolate + NADH + H+ (R07168, EC 1.5.1.54). Catalysed by methylenetetrahydrofolate reductase (NADH): AUC43_06850.
- 5,10-Methenyltetrahydrofolate => Folinic acid. Folinic acid <=> 5,10-Methenyltetrahydrofolate + H2O (R02300, EC 2.1.2.10). Catalysed by glycine cleavage system T protein (aminomethyltransferase): AUC43_10380.
- Folinic acid => 5,10-Methenyltetrahydrofolate. ATP + Folinic acid + H+ <=> ADP + Orthophosphate + 5,10-Methenyltetrahydrofolate (R02301, EC 6.3.3.2). Catalysed by 5-formyltetrahydrofolate cyclo-ligase: AUC43_06140.
- 5,10-Methenyltetrahydrofolate => Tetrahydrofolate. 5'-Phosphoribosylglycinamide + 5,10-Methenyltetrahydrofolate + H2O <=> 5'-Phosphoribosyl-N-formylglycinamide + Tetrahydrofolate (R04326, EC 2.1.2.2). Catalysed by phosphoribosylglycinamide formyltransferase 1: AUC43_08760.
- 10-Formyltetrahydrofolate => Tetrahydrofolate. 10-Formyltetrahydrofolate + H2O <=> Formate + Tetrahydrofolate (R00944, EC 3.5.1.10). Catalysed by formyltetrahydrofolate deformylase: AUC43_13170.
- 10-Formyltetrahydrofolate <=> Tetrahydrofolate. 10-Formyltetrahydrofolate + 5'-Phosphoribosylglycinamide <=> Tetrahydrofolate + 5'-Phosphoribosyl-N-formylglycinamide (R04325, EC 2.1.2.2). Catalysed by phosphoribosylglycinamide formyltransferase 1: AUC43_08760.
- 10-Formyltetrahydrofolate <=> Tetrahydrofolate. 10-Formyltetrahydrofolate + 1-(5'-Phosphoribosyl)-5-amino-4-imidazolecarboxamide <=> Tetrahydrofolate + 1-(5'-Phosphoribosyl)-5-formamido-4-imidazolecarboxamide (R04560, EC 2.1.2.3). Catalysed by phosphoribosylaminoimidazolecarboxamide formyltransferase / IMP cyclohydrolase: AUC43_01360.
- Folate => Tetrahydrofolate. Tetrahydrofolate + 2 NAD+ <=> Folate + 2 NADH + 2 H+ (R00937, EC 1.5.1.3). Catalysed by dihydrofolate reductase: AUC43_16855.
- Folate => Tetrahydrofolate. Tetrahydrofolate + 2 NADP+ <=> Folate + 2 NADPH + 2 H+ (R00940, EC 1.5.1.3). Catalysed by dihydrofolate reductase: AUC43_16855.
- Folate <=> Dihydrofolate. Dihydrofolate + NAD+ <=> Folate + NADH + H+ (R02235, EC 1.5.1.3). Catalysed by dihydrofolate reductase: AUC43_16855.
- Folate <=> Dihydrofolate. Dihydrofolate + NADP+ <=> Folate + NADPH + H+ (R02236, EC 1.5.1.3). Catalysed by dihydrofolate reductase: AUC43_16855.

Other genes on the map:
- AUC43_06255: glycine dehydrogenase (aminomethyl-transferring) [K00281; EC 1.4.4.2]
- AUC43_08475: dihydrolipoamide dehydrogenase [K00382; EC 1.8.1.4]
- AUC43_16495: hypothetical protein [K00382; EC 1.8.1.4]
- AUC43_05340: glycine cleavage system protein H [K02437]

Modules complete in this genome:
- Cysteine biosynthesis, homocysteine + serine => cysteine (M00338)
- Glycine cleavage system (M00621)
